# DNA damage response > homologous recombination repair (HR) > BRCC DNA-damage response complex

Organism: Petunia axillaris
Source: MapMan bin assignment (PLAZA 5.0)

DNA damage response > homologous recombination repair (HR) > BRCC DNA-damage response complex > component BRCA2 (1):
Peaxi162Scf00744g00354

DNA damage response > homologous recombination repair (HR) > BRCC DNA-damage response complex > component BRCC36 (1):
Peaxi162Scf00207g00731

DNA damage response > homologous recombination repair (HR) > BRCC DNA-damage response complex > component BRCC45 (1):
Peaxi162Scf00438g00835

DNA damage response > homologous recombination repair (HR) > BRCC DNA-damage response complex > component RAD51 (1):
Peaxi162Scf00320g00008

DNA damage response > homologous recombination repair (HR) > BRCC DNA-damage response complex > component NBA1 (2):
Peaxi162Scf00064g01636, Peaxi162Scf00436g00831

Identifier: 14.3.2
Parent bin: DNA damage response > homologous recombination repair (HR)
Child terms with annotated genes: DNA damage response > homologous recombination repair (HR) > BRCC DNA-damage response complex > component BRCA2 (1); DNA damage response > homologous recombination repair (HR) > BRCC DNA-damage response complex > component BRCC36 (1); DNA damage response > homologous recombination repair (HR) > BRCC DNA-damage response complex > component BRCC45 (1); DNA damage response > homologous recombination repair (HR) > BRCC DNA-damage response complex > component RAD51 (1); DNA damage response > homologous recombination repair (HR) > BRCC DNA-damage response complex > component NBA1 (2)
